One subsystem of AGORA2 Parabacteroides merdae ERR1022364, a genome-scale metabolic model of Parabacteroides merdae ERR1022364, version 2.01: 19 reactions and 18 genes.
Reactions are grouped by the subsystem they have in other AGORA2 strains.

1. 5-deoxyadenosine nuclosidase
   5-Deoxyadenosine + Water → 5-deoxyribose + Adenine  (cytoplasm)

2. acetylglutamate kinase, EC 2.7.2.8
   N-acetyl-L-glutamate(2-) + ATP → N-acetyl-L-gamma-glutamyl phosphate(3-) + ADP  (cytoplasm)
   Genes: ERR1022364.contigs.RAST.CDS.3542

3. N-acetylornithine carbamoyltransferase, EC 2.1.3.9
   N(2)-acetyl-L-ornithine + Carbamoyl phosphate → N-Acetyl-L-citrulline + hydrogenphosphate  (cytoplasm)
   Genes: ERR1022364.contigs.RAST.CDS.3318

4. acetylornithine transaminase, EC 2.6.1.11
   N(2)-acetyl-L-ornithine + 2-Oxoglutarate ⇌ 2-acetamido-5-oxopentanoate + L-glutamate  (cytoplasm)
   Genes: ERR1022364.contigs.RAST.CDS.114

5. glutamate 5-kinase, EC 2.7.2.11
   ATP + L-glutamate → ADP + L-Glutamate 5-phosphate  (cytoplasm)
   Genes: ERR1022364.contigs.RAST.CDS.3316

6. Glutamate-5-semialdehyde dehydrogenase, reversible, EC 1.2.1.41
   L-Glutamate 5-phosphate + proton + Nicotinamide adenine dinucleotide phosphate - reduced ⇌ L-Glutamate 5-semialdehyde + Nicotinamide adenine dinucleotide phosphate + hydrogenphosphate  (cytoplasm)
   Genes: ERR1022364.contigs.RAST.CDS.3317

7. Adenosylmethionine Decarboxylase, EC 4.1.1.50
   S-Adenosyl-L-methionine + proton → S-Adenosylmethioninamine + Carbon dioxide  (cytoplasm)

8. arginine decarboxylase, EC 4.1.1.19
   L-arginine + proton → agmatinium(2+) + Carbon dioxide  (cytoplasm)
   Genes: ERR1022364.contigs.RAST.CDS.3470

9. Agmantine deiminase, EC 3.5.3.12
   agmatinium(2+) + Water → N-Carbamoylputrescine + Ammonium  (cytoplasm)
   Genes: ERR1022364.contigs.RAST.CDS.2545

10. L-Erythro-4-Hydroxyglutamate:2-Oxoglutarate Aminotransferase, EC 2.6.1.1
   2-Oxoglutarate + erythro-4-hydroxy-L-glutamate(1-) → 4-hydroxy-2-oxoglutarate(2-) + L-glutamate  (cytoplasm)
   Genes: ERR1022364.contigs.RAST.CDS.648 or ERR1022364.contigs.RAST.CDS.316 or ERR1022364.contigs.RAST.CDS.966 or ERR1022364.contigs.RAST.CDS.1076 or ERR1022364.contigs.RAST.CDS.2909

11. 2-dehydro-3-deoxy-phosphogluconate aldolase, EC 4.1.2.14
   4-hydroxy-2-oxoglutarate(2-) ⇌ glyoxylate + Pyruvate  (cytoplasm)
   Genes: ERR1022364.contigs.RAST.CDS.2978 and ERR1022364.contigs.RAST.CDS.2978

12. methylthioadenosine nucleosidase, EC 3.2.2.16
   5-Methylthioadenosine + Water → 5-Methylthio-D-ribose + Adenine  (cytoplasm)

13. 5-Methylthioribose-1-Phosphate Isomerase, EC 5.3.1.23
   5-Methylthio-5-deoxy-D-ribose 1-phosphate ⇌ 5-Methylthio-5-deoxy-D-ribulose 1-phosphate  (cytoplasm)
   Genes: ERR1022364.contigs.RAST.CDS.3364

14. ornithine cyclodeaminase, EC 4.3.1.12
   Ornithine → Ammonium + L-proline  (cytoplasm)
   Genes: ERR1022364.contigs.RAST.CDS.317

15. L-ProlineNADP+ 5-oxidoreductase, EC 1.5.1.2
   Nicotinamide adenine dinucleotide phosphate + L-proline ⇌ 1-Pyrroline-5-carboxylate + 2 proton + Nicotinamide adenine dinucleotide phosphate - reduced  (cytoplasm)
   Genes: ERR1022364.contigs.RAST.CDS.121

16. L-ProlineNAD+ 5-Oxidoreductase, EC 1.5.1.2, 1.5.99.8
   Nicotinamide adenine dinucleotide + L-proline → 1-Pyrroline-5-carboxylate + 2 proton + Nicotinamide adenine dinucleotide - reduced  (cytoplasm)
   Genes: ERR1022364.contigs.RAST.CDS.121

17. ornithine transaminase, EC 2.6.1.13
   2-Oxoglutarate + Ornithine → L-Glutamate 5-semialdehyde + L-glutamate  (cytoplasm)
   Genes: ERR1022364.contigs.RAST.CDS.981

18. Spermidine acetyltransferase, EC 2.3.1.57
   Acetyl-CoA + Spermidine → N(1)-acetylspermidinium(2+) + Coenzyme A + proton  (cytoplasm)
   Genes: ERR1022364.contigs.RAST.CDS.968

19. Spermidine acetyltransferase (N8), EC 2.3.1.57, 2.6.1.29
   Acetyl-CoA + Spermidine → Coenzyme A + proton + N(8)-acetylspermidinium(2+)  (cytoplasm)
   Genes: ERR1022364.contigs.RAST.CDS.968

Subsystem: Arginine and proline metabolism